# prednisone pharmacodynamics pathway

Organism: Pan paniscus
Source: Rat Genome Database Pathway Ontology annotations
Evidence codes: ISO sequence orthology

The pathway of prednisone-target interaction and of the biochemical or physiological responses to drug. The drug is particularly effective as an immunosuppressant. Genetic variations can cause differences in the response of the organism to the drug.

Genes annotated directly (1):
- CYP3A4 (cytochrome P450 family 3 subfamily A member 4): ISO from SMPDB

Identifier: PW:0001864
Parent terms: is a prednisone drug pathway
